# Taurine and hypotaurine metabolism - Stieleria bergensis SV_7m_r
KEGG pathway sber00430
Organism: Stieleria bergensis SV_7m_r (Prokaryotes > Bacteria > Planctomycetota > Pirellulales)
The steps and any description are KEGG's general ones. This genome's genes are matched to them by orthology.
Only part of this genome's gene assignments is listed here.
Class: Metabolism > Metabolism of other amino acids

Reactions
Acetyl-CoA <=> Acetyl phosphate. Acetyl-CoA + Orthophosphate <=> CoA + Acetyl phosphate (R00230, EC 2.3.1.8). Catalysed by putative phosphotransacetylase: pduL (SV7mr_42450).
